Naphthalene degradation - Chryseobacterium gleum
KEGG pathway cgle00626
Organism: Chryseobacterium gleum (Prokaryotes > Bacteria > Bacteroidota > Chryseobacterium)
Projected from a reference pathway through KEGG orthologs, so not all of it need apply to this organism.
Class: Metabolism > Xenobiotics biodegradation and metabolism

## Reactions
1-Hydroxymethylnaphthalene => 1-Naphthaldehyde. 1-Hydroxymethylnaphthalene + NAD+ <=> 1-Naphthaldehyde + NADH + H+ (R06917, EC 1.1.1.1). Catalysed by alcohol dehydrogenase: NCTC11432_04453; alcohol dehydrogenase, propanol-preferring: NCTC11432_02032.
(2-Naphthyl)methanol => 2-Naphthaldehyde. (2-Naphthyl)methanol + NAD+ <=> 2-Naphthaldehyde + NADH + H+ (R06927, EC 1.1.1.1). Catalysed by alcohol dehydrogenase: NCTC11432_04453; alcohol dehydrogenase, propanol-preferring: NCTC11432_02032.
